MapMan bin: Coenzyme metabolism > iron-sulfur cluster assembly machinery > mitochondrial ISC system > transfer phase > scaffold protein (ISC-A)
Species: Oropetium thomaeum
Database: MapMan bin assignment (PLAZA 5.0)
Identifier: 7.11.2.2.1
Parent bin: Coenzyme metabolism > iron-sulfur cluster assembly machinery > mitochondrial ISC system > transfer phase

Genes assigned to this bin (1):
- Ot_Chr3_g06865
